Organism: Aeromicrobium erythreum AR18, genome GCF_001509405.1 (Actinomycetota); 11 of 18 orthologous groups of one pathway present.

- Pgi, Glucose-6-phosphate isomerase (COG0166; EC 5.3.1.9): Aeryth_RS09385 (WP_067857675.1, 534 aa)
  alpha-D-glucose 6-phosphate = beta-D-fructose 6-phosphate
- PfkA, 6-phosphofructokinase, ATP- or PPi-dependent (COG0205; EC 2.7.1.11;EC 2.7.1.90): Aeryth_RS00275 (WP_067853081.1, 439 aa)
  beta-D-fructose 6-phosphate + ATP = beta-D-fructose 1,6-bisphosphate + ADP + H(+); beta-D-fructose 6-phosphate + diphosphate = beta-D-fructose 1,6-bisphosphate + phosphate + H(+)
- RbsK, 6-phosphofructokinase, ribokinase family (COG0524; EC 2.7.1.11): Aeryth_RS00805 (WP_067853359.1, 300 aa), Aeryth_RS05590 (WP_067855732.1, 299 aa), Aeryth_RS10760 (WP_067858377.1, 324 aa), Aeryth_RS12205 (WP_067859066.1, 321 aa), Aeryth_RS15955 (WP_067860695.1, 314 aa)
  beta-D-fructose 6-phosphate + ATP = beta-D-fructose 1,6-bisphosphate + ADP + H(+)
- Fba, Fructose bisphosphate aldolase, class II (COG0191; EC 4.1.2.13): Aeryth_RS13715 (WP_067859840.1, 339 aa)
  beta-D-fructose 1,6-bisphosphate = D-glyceraldehyde 3-phosphate + dihydroxyacetone phosphate
- FbaB, Fructose bisphosphate aldolase, class IA (COG1830; EC 4.1.2.13): Aeryth_RS12200 (WP_236749734.1, 304 aa)
  beta-D-fructose 1,6-bisphosphate = D-glyceraldehyde 3-phosphate + dihydroxyacetone phosphate
- TpiA, Triosephosphate isomerase (COG0149; EC 5.3.1.1): Aeryth_RS09415 (WP_067857689.1, 264 aa)
  D-glyceraldehyde 3-phosphate = dihydroxyacetone phosphate
- GapA, Glyceraldehyde-3-phosphate dehydrogenase (COG0057; EC 1.2.1.12): Aeryth_RS09425 (WP_067857696.1, 334 aa)
  D-glyceraldehyde 3-phosphate + phosphate + NAD(+) = (2R)-3-phospho-glyceroyl phosphate + NADH + H(+)
- Pgk, 3-phosphoglycerate kinase (COG0126; EC 2.7.2.3): Aeryth_RS09420 (WP_067857693.1, 405 aa)
  (2R)-3-phosphoglycerate + ATP = (2R)-3-phospho-glyceroyl phosphate + ADP
- GpmA, Phosphoglycerate mutase, BPG-dependent (COG0588; EC 5.4.2.11): Aeryth_RS01750 (WP_067853856.1, 248 aa)
  (2R)-2-phosphoglycerate = (2R)-3-phosphoglycerate
- Eno, Enolase (COG0148; EC 4.2.1.11): Aeryth_RS13175 (WP_067859566.1, 425 aa)
  (2R)-2-phosphoglycerate = phosphoenolpyruvate + H2O
- PykF, Pyruvate kinase (COG0469; EC 2.7.1.40): Aeryth_RS10320 (WP_067858154.1, 485 aa)
  pyruvate + ATP = phosphoenolpyruvate + ADP + H(+)
Not found in this genome: Glk (COG0837), Hxk (COG5026), OxdD (COG2140), Pfk2 (COG4809), Fba1 (COG3588), GpmI (COG0696), ApgM (COG3635)

Pathway or system: Glycolysis.
